Lipid IV(A) biosynthesis in Psychrobacter frigidicola

Class: Glycolipid biosynthesis. Proteins placed by automatic annotation (unreviewed entries).

Sub-pathway: lipid IV(A) from (3R)-3-hydroxytetradecanoyl-[acyl-carrier-protein] and UDP-N-acetyl-alpha-D-glucosamine
Step 1 of 6: acyl-[acyl-carrier-protein]--UDP-N-acetylglucosamine O-acyltransferase (EC 2.3.1.129). Genes: lpxA (ES754_04770, A0A5C7A4A0)
  a (3R)-hydroxyacyl-[ACP] + UDP-N-acetyl-alpha-D-glucosamine = a UDP-3-O-[(3R)-3-hydroxyacyl]-N-acetyl-alpha-D-glucosamine + holo-[ACP] [RHEA:67812]
Step 2 of 6: UDP-3-O-acyl-N-acetylglucosamine deacetylase (EC 3.5.1.108). Genes: lpxC (ES754_09980, A0A5C7A3W0)
  a UDP-3-O-[(3R)-3-hydroxyacyl]-N-acetyl-alpha-D-glucosamine + H2O = a UDP-3-O-[(3R)-3-hydroxyacyl]-alpha-D-glucosamine + acetate [RHEA:67816]
Step 4 of 6: UDP-2,3-diacylglucosamine diphosphatase (EC 3.6.1.54). Genes: lpxH (ES754_00540, A0A5C7A9S7)
  UDP-2-N,3-O-bis[(3R)-3-hydroxytetradecanoyl]-alpha-D-glucosamine + H2O = 2-N,3-O-bis[(3R)-3-hydroxytetradecanoyl]-alpha-D-glucosaminyl 1-phosphate + UMP + 2 H(+) [RHEA:25213]
Step 6 of 6: tetraacyldisaccharide 4'-kinase (EC 2.7.1.130). Genes: lpxK (ES754_04185, A0A5C7A6M8)
  a lipid A disaccharide + ATP = a lipid IVA + ADP + H(+) [RHEA:67840]
